Organism: Alishewanella aestuarii B11. Proteins placed by automatic annotation (unreviewed entries).

Other members. Genes: efp (AEST_15840, J1Q3H0)

Pathway: polypeptide chain elongation (protein biosynthesis) in Alishewanella aestuarii B11.
